Pathway: beta-Lactam resistance - Paracoccus alcaliphilus
KEGG pathway palp01501
Organism: Paracoccus alcaliphilus (Prokaryotes > Bacteria > Alphaproteobacteria > Paracoccus)
Derived from the reference map by orthology, which does not show that the pathway is active here.
Class: Human Diseases > Drug resistance: antimicrobial

Interactions and regulation (reference wiring, genes placed by orthology):
- Key: -> activation, -| inhibition, => induced expression, =| repressed expression, --- binding, -+- dissociation, ..> indirect effect, -/- lost interaction, ... state change.
- JHW40_03485 [ompU] -> beta-Lactam antibiotics
- beta-Lactam antibiotics -| JHW40_16925 [mrcA]; mrdA; JHW40_17870 [ftsI]; the complex of JHW40_10635 [acrB] group (JHW40_10635 [acrB], JHW40_14060 [acrB], JHW40_22100 [acrB], JHW40_22130 [acrB]) + JHW40_10630 [acrA] group (JHW40_10630 [acrA], JHW40_14055 [acrA], JHW40_22105 [acrA], JHW40_22135 [acrA]) + JHW40_09695 [tolC]; JHW40_22605 [abcA]
- beta-Lactam antibiotics -> JHW40_15910 [oppA] (indirect effect)
- JHW40_15910 [oppA] -> JHW40_09010 [nagZ] (indirect effect)
- JHW40_12375 [ampC] -| beta-Lactam antibiotics

Genes:
- JHW40_09010: glycoside hydrolase family 3 protein [K01207; EC 3.2.1.52]
- JHW40_12375: beta-lactamase [K01467; EC 3.5.2.6]
- JHW40_10630: efflux RND transporter periplasmic adaptor subunit [K03585]
- JHW40_14055: efflux RND transporter periplasmic adaptor subunit [K03585]
- JHW40_22105: efflux RND transporter periplasmic adaptor subunit [K03585]
- JHW40_22135: efflux RND transporter periplasmic adaptor subunit [K03585]
- JHW40_17870: penicillin-binding protein 2 [K03587; EC 3.4.16.4]
- JHW40_16925: PBP1A family penicillin-binding protein [K05366; EC 2.4.99.28, 3.4.16.4]
- mrdA (JHW40_06675): penicillin-binding protein 2 [K05515; EC 3.4.16.4]
- JHW40_03485: porin [K08720]
- JHW40_09695: TolC family outer membrane protein [K12340]
- JHW40_15910: peptide ABC transporter substrate-binding protein [K15580]
- JHW40_22605: ABC transporter ATP-binding protein [K18104; EC 7.6.2.2]
- JHW40_10635: efflux RND transporter permease subunit [K18138]
- JHW40_14060: multidrug efflux RND transporter permease subunit [K18138]
- JHW40_22100: multidrug efflux RND transporter permease subunit [K18138]
- JHW40_22130: efflux RND transporter permease subunit [K18138]
